Lipoprotein biosynthesis (signal peptide cleavage) in Desulfurivibrio alkaliphilus AHT 2

Class: Protein modification. Proteins placed by automatic annotation (unreviewed entries).

Other members. Genes: lspA (DaAHT2_1177, D6Z2V0)
